Organism: Brettanomyces bruxellensis. Proteins placed by automatic annotation (unreviewed entries).

Member: triose-phosphate isomerase (EC 5.3.1.1). Genes: TPI1 (DEBR0S4_11012G, A0A3F2Y7F9)
  D-glyceraldehyde 3-phosphate = dihydroxyacetone phosphate [RHEA:18585]
Member: phosphoenolpyruvate carboxykinase (ATP) (EC 4.1.1.49). Genes: PCK1 (DEBR0S6_07712G, A0A7D9D1P5)
  oxaloacetate + ATP = phosphoenolpyruvate + ADP + CO2 [RHEA:18617]
Member: pyruvate carboxylase (EC 6.4.1.1). Genes: PYC2 (DEBR0S8_00760G, A0A7D9D0H2)
  hydrogencarbonate + pyruvate + ATP = oxaloacetate + ADP + phosphate + H(+) [RHEA:20844]

Pathway: gluconeogenesis (carbohydrate biosynthesis) in Brettanomyces bruxellensis.
